Oxidative phosphorylation in Gomphiocephalus hodgsoni

Class: Energy metabolism. Proteins placed by automatic annotation (unreviewed entries).

Member: cytochrome-c oxidase (EC 7.1.1.9). Genes: COX1 (F5BB41), COI (Q2I5R7), Q85QR3
  4 Fe(II)-[cytochrome c] + O2 + 8 H(+)(in) = 4 Fe(III)-[cytochrome c] + 2 H2O + 4 H(+)(out) [RHEA:11436]
